RNA biosynthesis > RNA polymerase II-dependent transcription > transcription co-activation > SAGA complex > HAT histone acetyltransferase module > component SGF29
Tarenaya hassleriana, MapMan bin assignment (PLAZA 5.0)

Identifier: 15.3.4.3.1.4
Parent bin: RNA biosynthesis > RNA polymerase II-dependent transcription > transcription co-activation > SAGA complex > HAT histone acetyltransferase module

Genes assigned to this bin (3):
- THA.LOC104805361
- THA.LOC104823958
- THA.LOC104825315
